Organism: Enterococcus ratti. Proteins placed by automatic annotation (unreviewed entries).

Sub-pathway: 5-phospho-alpha-D-ribose 1-diphosphate from D-ribose 5-phosphate (route I)
Step 1 of 1: ribose-phosphate diphosphokinase (EC 2.7.6.1). Genes: prs (RV14_GL001575, A0A1L8W8R9), prs (RV14_GL000986, A0A1L8WSH0)
  D-ribose 5-phosphate + ATP = 5-phospho-alpha-D-ribose 1-diphosphate + AMP + H(+) [RHEA:15609]

Not placed at a step:
Member: phosphopentomutase (EC 5.4.2.7). Genes: deoB (RV14_GL001364, A0A1L8WR43)
  alpha-D-ribose 1-phosphate = D-ribose 5-phosphate [RHEA:18793]
  2-deoxy-alpha-D-ribose 1-phosphate = 2-deoxy-D-ribose 5-phosphate [RHEA:27658]

Pathway: 5-phospho-alpha-D-ribose 1-diphosphate biosynthesis (metabolic intermediate biosynthesis) in Enterococcus ratti.
